Ubiquinone and other terpenoid-quinone biosynthesis - Anaerococcus vaginalis
KEGG pathway avg00130
Organism: Anaerococcus vaginalis (Prokaryotes > Bacteria > other Bacillota > Anaerococcus)
Projected from a reference pathway through KEGG orthologs, so not all of it need apply to this organism.
Class: Metabolism > Metabolism of cofactors and vitamins

[Reactions]
- 2-Methoxy-6-all-trans-polyprenyl-1,4-benzoquinol => 5-Methoxy-2-methyl-3-(all-trans-polyprenyl)benzene-1,4-diol. S-Adenosyl-L-methionine + 2-Methoxy-6-all-trans-polyprenyl-1,4-benzoquinol <=> S-Adenosyl-L-homocysteine + 5-Methoxy-2-methyl-3-(all-trans-polyprenyl)benzene-1,4-diol (R09737, EC 2.1.1.201). Catalysed by demethylmenaquinone methyltransferase / 2-methoxy-6-polyprenyl-1,4-benzoquinol methylase: I6H45_08085.
- 1,4-Dihydroxy-2-naphthoate + all-trans-Polyprenyl diphosphate => Demethylmenaquinol. all-trans-Polyprenyl diphosphate + 1,4-Dihydroxy-2-naphthoate <=> Demethylmenaquinol + Diphosphate + CO2 (R10757, EC 2.5.1.74). Catalysed by 1,4-dihydroxy-2-naphthoate polyprenyltransferase: I6H45_08090.
- Demethylmenaquinol => Menaquinol. Demethylmenaquinol + S-Adenosyl-L-methionine <=> Menaquinol + S-Adenosyl-L-homocysteine (R09736, EC 2.1.1.163). Catalysed by demethylmenaquinone methyltransferase / 2-methoxy-6-polyprenyl-1,4-benzoquinol methylase: I6H45_08085.
- 2-Polyprenyl-6-methoxy-1,4-benzoquinone + S-Adenosyl-L-methionine <=> 2-Polyprenyl-3-methyl-6-methoxy-1,4-benzoquinone + S-Adenosyl-L-homocysteine (R08774). Catalysed by demethylmenaquinone methyltransferase / 2-methoxy-6-polyprenyl-1,4-benzoquinol methylase: I6H45_08085.
